Organism: Pseudoxanthomonas dokdonensis. Proteins placed by automatic annotation (unreviewed entries).

Sub-pathway: N-formimidoyl-L-glutamate from L-histidine
Step 2 of 3: urocanate hydratase (EC 4.2.1.49). Genes: hutU (ABB29_14225, A0A0R0CFG6)
  4-imidazolone-5-propanoate = trans-urocanate + H2O [RHEA:13101]
Step 3 of 3: imidazolonepropionase (EC 3.5.2.7). Genes: hutI (ABB29_14185, A0A0R0CQP5)
  4-imidazolone-5-propanoate + H2O = N-formimidoyl-L-glutamate [RHEA:23660]

Pathway: L-histidine degradation into L-glutamate (amino-acid degradation) in Pseudoxanthomonas dokdonensis.
